Organism: Prunus persica
Source: PpersicaCyc enzyme list, placed on PMN pathways by enzyme name (computationally predicted pathway/genome database)

Steps:
1. hν [cytosol] + 2 plastoquinone + 4 H+ [out] + 2 H2O [in] => 2 plastoquinol + 4 H+ [in] + dioxygen [in] (EC 1.10.3.9)
   enzyme: photosystem II, encoded by Prupe.4G201300, Prupe.5G002700, Prupe.6G309700, Prupe.5G005500, Prupe.1G406000, Prupe.7G029800, Prupe.8G017800, Prupe.7G202600, Prupe.3G011900, Prupe.1G466600, Prupe.4G213200
2. a plastoquinol + 2 oxidized plastocyanin [in] + 2 H+ [out] => a plastoquinone + 4 H+ [in] + 2 reduced plastocyanin [in] (EC 7.1.1.6)
   enzyme: plastoquinol-plastocyanin reductase, encoded by Prupe.1G203800, Prupe.3G228100
3. hν [cytosol] + a reduced plastocyanin [in] + an oxidized ferredoxin [iron-sulfur] cluster [out] => an oxidized plastocyanin [in] + a reduced ferredoxin [iron-sulfur] cluster [out] (EC 1.97.1.12)
   enzyme: photosystem I, encoded by Prupe.1G117500, Prupe.2G198900, Prupe.6G035200, Prupe.4G271200, Prupe.6G361000, Prupe.6G137400, Prupe.4G105600, Prupe.4G088200
4. NADP+ [out] + H+ [out] + 2 reduced ferredoxin [iron-sulfur] cluster [out] <=> 2 oxidized ferredoxin [iron-sulfur] cluster [out] + NADPH [out] (EC 1.18.1.2)
   enzyme: ferredoxin-NADP+ reductase, encoded by Prupe.4G090300, Prupe.7G169200

Genes (23): Prupe.4G201300, Prupe.5G002700, Prupe.6G309700, Prupe.5G005500, Prupe.1G406000, Prupe.7G029800, Prupe.8G017800, Prupe.7G202600, Prupe.3G011900, Prupe.1G466600, Prupe.4G213200, Prupe.1G203800, Prupe.3G228100, Prupe.1G117500, Prupe.2G198900, Prupe.6G035200, Prupe.4G271200, Prupe.6G361000, Prupe.6G137400, Prupe.4G105600, Prupe.4G088200, Prupe.4G090300, Prupe.7G169200

The pathway described above is: photosynthesis light reactions

Identifier: PWY-101
Pathway class: Electron Transfer Chains; Photosynthesis
Part of: oxygenic photosynthesis
Expected taxonomic range: Cyanobacteriota; Dictyochophyceae; Glaucocystophyceae; Chlorarachniophyceae; Raphidophyceae; Eustigmatophyceae; Dinophyceae; Chromerida; Bacillariophyta; Cryptophyta; Haptophyceae; Xanthophyceae; Chlorophyta; Euglenozoa; Rhodophyta; Phaeophyceae; Chrysophyceae; Bacteria; Viridiplantae
Evidence in the reference record: experimental

Summary (from the reference record of this pathway):
Photosynthesis is composed of two processes, the light reactions and the dark reactions. The light reactions take place in the two photosystems - photosystem I and photosystem II, where light energy is harvested and is used to power the transfer of electrons from water, via a series of electron donors and acceptors, to the final acceptor NADP+, which is reduced to NADPH. The NADPH generated by the light reactions is used for sugar synthesis in the dark reactions. The light reactions also generate a proton motive force across the thylakoid membrane, and the proton gradient is used to synthesize ATP. There are two general chemical reactions involved in the light reactions: water oxidation in photosystem II, and NADP reduction in photosystem I. Both of the photosystems are large multiprotein complexes contained within the thylakoid membranes of all types of plants, algae and cyanobacteria, and both photosystems capture the light by means of large antennae systems, consisting of chlorophylls and carotenoids. Photosystem II (PSII) utilizes solar energy for splitting water molecules, and transfers the electrons obtained from the water molecule via an electron transfer chain that ends with a plastoquinone. The excitation of the photosystem II reaction center (RC) via light absorption by chlorophylls in the antenna drives the transfer of a very high potential electron from the cluster of four chlorophylls bound to the D1- and D2-proteins (known as P680) to a pheophytin acceptor, resulting in a P680* radical. The radical transfers the electron to a firmly bound a plastoquinone (PQ) called QA, which transfers it to a second, not firmly bound PQ, called QB. When QB is fully reduced and protonated to PLASTOQUINOL-1 (PQH2) form, it diffuses from the QB-binding site into the lipid matrix of the membrane (for more information see photosystem II). The path between the two photosystems is not direct. The QB plastoquinone first transfers the electrons to a third complex, the plastoquinol--plastocyanin reductase (better known as the cytochrome b6f complex monomer), where the electrons are transferred to the protein plastocyanin. Finally plastocyanin travels to photosystem I, and delivers the electrons to one of its components, P700, which is located on the inside of the thylakoids (the lumen). photosystem I (PS I) catalyzes the light driven electron transfer from plastocyanin to a ferredoxin, which is on the stromal side of the membrane. As in photosystem II, photosystem I performs both light capturing and electron transfer. The light capturing is performed by the large antenna system that consists of 90 antenna chlorophylls and 22 carotenoids. The electron transport chain consists of six chlorophylls, two phylloquinones and three [4Fe-4S] iron-sulfur clusters. The electron transfer chain of PS I starts with P700, a heterodimer of a chlorophyll a and a chlorophyll a' (the C13 epimer of chlorophyll a). As in photosystem II, a high energy electron is removed from P700 after excitation by light, and that electron is transferred through the system. The role of the electron delivered from photosystem II by plastocyanin is to re-reduce P700. From P700 the electron is transferred stepwise to A (a chlorophyll a molecule), A0 (another chlorophyll a molecule), A1 (a phylloquinone molecule) and then through three 4Fe4S clusters, named FX, FA and FB. From the terminal 4Fe4S cluster, FB, the electron is transferred to the 2Fe2S cluster of a ferredoxin, which leaves photosystem I and transfers the electron to the ferredoxin-NADP oxidoreductase (EC 1.18.1.2), where NADP+ is finally reduced to NADPH. Under conditions of iron limitation, a flavodoxin may replace the ferredoxin [PMID 15977059]. Cyanobacterial PS I can exist in both trimeric and monomeric forms. The trimeric form has been shown to be the prominent oligomeric state at low light intensity. The monomeric unit of PSI from Synechococcus elongatus consists of 12 protein subunits, to which 127 cofactors are non-covalently bound. Some components of photosystem I and photosystem II in plants are different from those in photosynthetic microbes.
